EMBL GEMs Actinospica robiniae DSM 44927: Nucleotide Salvage Pathway
Organism: Actinospica robiniae DSM 44927
89 reactions and 82 genes.
The model file names no subsystems; reactions are grouped by the subsystem or pathway that their identifiers have in BiGG, VMH, KEGG or MetaCyc, so a group may be only a fragment of its pathway.

1. Adenosine deaminase (ADA), EC 3.5.4.4
   Adenosine + H+ + H2O -> Inosine + Ammonium  (cytosol)
   Genes: WP_034260748.1 or WP_034276841.1 or WP_051451616.1

2. Purine-nucleoside phosphorylase (Inosine) (PUNP5), EC 2.4.2.15
   Inosine + Phosphate <-> Hypoxanthine + Alpha-D-Ribose 1-phosphate  (cytosol)
   Genes: WP_084316626.1

3. Hypoxanthine dehydrogenase (HXAND), EC 1.17.1.4
   H2O + Hypoxanthine + NAD+ -> H+ + NADH + Xanthine  (cytosol)
   Genes: WP_034266273.1

4. Purine-nucleoside phosphorylase (Xanthosine) (PUNP7), EC 2.4.2.1
   Phosphate + Xanthosine <-> Alpha-D-Ribose 1-phosphate + Xanthine  (cytosol)
   Genes: WP_084316626.1

5. Purine-nucleoside phosphorylase (Adenosine) (PUNP1), EC 2.4.2.1
   Adenosine + Phosphate <-> Adenine + Alpha-D-Ribose 1-phosphate  (cytosol)
   Genes: WP_084316626.1

6. Adenine phosphoribosyltransferase (ADPT), EC 2.4.2.8
   Adenine + 5-Phospho-alpha-D-ribose 1-diphosphate -> AMP + Diphosphate  (cytosol)
   Genes: WP_034264400.1 or WP_063628129.1

7. Purine-nucleoside phosphorylase (Deoxyadenosine) (PUNP2), EC 2.4.2.1
   Deoxyadenosine + Phosphate <-> 2-Deoxy-D-ribose 1-phosphate + Adenine  (cytosol)
   Genes: WP_084316626.1

8. Purine-nucleoside phosphorylase (Deoxyguanosine) (PUNP4), EC 2.4.2.4
   Deoxyguanosine + Phosphate <-> 2-Deoxy-D-ribose 1-phosphate + Guanine  (cytosol)
   Genes: WP_084316626.1

9. Purine-nucleoside phosphorylase (Deoxyinosine) (PUNP6), EC 2.4.2.4
   Deoxyinosine + Phosphate <-> 2-Deoxy-D-ribose 1-phosphate + Hypoxanthine  (cytosol)
   Genes: WP_084316626.1

10. Thymidine phosphorylase (TMDPP), EC 2.4.2.4
   Phosphate + Thymidine <-> 2-Deoxy-D-ribose 1-phosphate + Thymine  (cytosol)
   Genes: WP_034268518.1

11. Hypoxanthine phosphoribosyltransferase (Hypoxanthine) (HXPRT), EC 2.4.2.8
   Hypoxanthine + 5-Phospho-alpha-D-ribose 1-diphosphate -> IMP + Diphosphate  (cytosol)
   Genes: WP_034269977.1 or WP_084317140.1

12. Guanine deaminase (GUAD), EC 3.5.4.3
   Guanine + H+ + H2O -> Ammonium + Xanthine  (cytosol)
   Genes: WP_034273766.1

13. Xanthine dehydrogenase (XAND), EC 1.17.1.4
   H2O + NAD+ + Xanthine -> H+ + NADH + Urate  (cytosol)
   Genes: WP_034266273.1 or WP_034271074.1

14. Xanthine phosphoribosyltransferase (XPPT), EC 2.4.2.8
   5-Phospho-alpha-D-ribose 1-diphosphate + Xanthine -> Diphosphate + Xanthosine 5'-phosphate  (cytosol)
   Genes: WP_034269977.1

15. Guanine phosphoribosyltransferase (GUAPRT), EC 2.4.2.8
   Guanine + 5-Phospho-alpha-D-ribose 1-diphosphate -> GMP + Diphosphate  (cytosol)
   Genes: WP_034264400.1 or WP_034269977.1 or WP_084317140.1

16. Guanylate kinase (GMP:ATP) (GK1), EC 2.7.4.8
   ATP + GMP <-> ADP + GDP  (cytosol)
   Genes: WP_034269756.1

17. Purine-nucleoside phosphorylase (Guanosine) (PUNP3), EC 2.4.2.15
   Guanosine + Phosphate <-> Guanine + Alpha-D-Ribose 1-phosphate  (cytosol)
   Genes: WP_084316626.1

18. Adenylate kinase (ADK1), EC 2.7.4.3
   AMP + ATP <-> 2 ADP  (cytosol)
   Genes: WP_034266068.1

19. Adentylate kinase (GTP) (ADK3), EC 2.7.4.4
   AMP + GTP <-> ADP + GDP  (cytosol)
   Genes: WP_034266068.1

20. Adenylate cyclase (ADNCYC), EC 4.6.1.1
   ATP -> CAMP + Diphosphate  (cytosol)
   Genes: WP_034270172.1

21. 3',5'-cyclic-nucleotide phosphodiesterase (PDE1), EC 3.1.4.53
   CAMP + H2O -> AMP + H+  (cytosol)
   Genes: WP_051450127.1 or WP_051450798.1

22. Adenosine kinase (ADNK1), EC 2.7.1.74
   Adenosine + ATP -> ADP + AMP + H+  (cytosol)
   Genes: WP_034266068.1

23. ADPribose diphosphatase (ADPRDP), EC 3.6.1.13
   ADPribose + H2O -> AMP + 2 H+ + Alpha-D-Ribose 5-phosphate  (cytosol)
   Genes: WP_034264221.1 or WP_034270608.1 or WP_034270701.1 or WP_034275920.1 or WP_051451971.1 or WP_084316439.1 or WP_084316724.1 or WP_084316811.1

24. Ap4A synthetase (AP4AS), EC 2.7.7
   2 ATP + H+ -> P1,P4-Bis(5'-adenosyl) tetraphosphate + Diphosphate  (cytosol)
   Genes: WP_051451282.1

25. Ap4A hydrolase (AP4AH), EC 3.6.1.41
   P1,P4-Bis(5'-adenosyl) tetraphosphate + H2O -> 2 ADP + 2 H+  (cytosol)
   Genes: WP_034261191.1 or WP_084316508.1 or WP_084317226.1

26. ATP amine hydrolysis (spontaneous) (ATPHs), EC 3.5.4.18
   ATP + H+ + H2O -> ITP + Ammonium  (cytosol)
   Genes: none (spontaneous)

27. Adentylate kinase (ITP) (ADK4)
   AMP + ITP <-> ADP + IDP  (cytosol)
   Genes: WP_034266068.1

28. Nucleoside-triphosphatase (ITP) (NTP10), EC 3.6.1.5
   H2O + ITP -> H+ + IDP + Phosphate  (cytosol)
   Genes: WP_084316146.1

29. Nucleoside triphosphate pyrophosphorylase (itp) (NTPP9), EC 3.6.1.8
   H2O + ITP -> H+ + IMP + Diphosphate  (cytosol)
   Genes: WP_034266231.1 or WP_034266355.1

30. Cytosine deaminase (CSND), EC 3.5.4.1
   Cytosine + H+ + H2O -> Ammonium + Uracil  (cytosol)
   Genes: WP_034262927.1 or WP_034266535.1

31. Pyrimidine oxygenase (PYROX)
   H+ + NADH + O2 + Uracil -> NAD+ + Ureidoacrylate peracid  (cytosol)
   Genes: WP_034271329.1 and WP_034271763.1

32. Peroxyureidoacrylate hydrolase (URACPAH), EC 3.5.1.110
   H2O + Ureidoacrylate peracid -> Carbamate + H+ + Peroxyaminoacrylate  (cytosol)
   Genes: WP_034269683.1

33. Carbamate deaminase (CBMD), EC 4.2.1.104
   Carbamate + 2 H+ -> CO2 + Ammonium  (cytosol)
   Genes: none (spontaneous)

34. Peroxyaminoacrylate reductase (POAACR)
   NADH + Peroxyaminoacrylate -> 3-Aminoacrylate + H2O + NAD+  (cytosol)
   Genes: WP_034271163.1

35. 3-aminoacrylate hydrolase (3AMACHYD), EC 3.5.1.-
   3-Aminoacrylate + H+ + H2O -> Malonate semialdehyde + Ammonium  (cytosol)
   Genes: WP_034260428.1 or WP_034267870.1 or WP_034270518.1

36. Uracil phosphoribosyltransferase (UPPRT), EC 2.4.2.9
   5-Phospho-alpha-D-ribose 1-diphosphate + Uracil -> Diphosphate + UMP  (cytosol)
   Genes: WP_034266537.1 or WP_034269731.1

37. 5'-nucleotidase (UMP) (NTD2), EC 3.1.3.5
   H2O + UMP -> Phosphate + Uridine  (cytosol)
   Genes: WP_084316362.1

38. UMP kinase (UMPK), EC 2.7.4.4
   ATP + UMP <-> ADP + UDP  (cytosol)
   Genes: WP_034265731.1 or WP_034266462.1 or WP_051450979.1

39. Cytidine deaminase (CYTD), EC 3.5.4.5
   Cytidine + H+ + H2O -> Ammonium + Uridine  (cytosol)
   Genes: WP_034268515.1

40. Cytidylate kinase (CMP) (CYTK1), EC 2.7.4.25
   ATP + CMP <-> ADP + CDP  (cytosol)
   Genes: WP_034266462.1 or WP_051450979.1

41. Nucleoside-diphosphate kinase (ATP:CDP) (NDPK3), EC 2.7.4.6
   ATP + CDP <-> ADP + CTP  (cytosol)
   Genes: WP_034268356.1

42. Nucleoside-triphosphatase (CTP) (NTP5), EC 3.6.1.5
   CTP + H2O -> CDP + H+ + Phosphate  (cytosol)
   Genes: WP_084316146.1

43. Ribonucleoside-diphosphate reductase (CDP) (RNDR3), EC 1.17.4.1
   CDP + Reduced thioredoxin -> DCDP + H2O + Oxidized thioredoxin  (cytosol)
   Genes: WP_034265351.1 or WP_034271359.1 or WP_051451161.1 or (WP_034273231.1 and WP_084315984.1)

44. Cytidylate kinase (dCMP) (CYTK2), EC 2.7.4.25
   ATP + DCMP <-> ADP + DCDP  (cytosol)
   Genes: WP_051450979.1

45. Nucleoside-diphosphate kinase (ATP:dCDP) (NDPK7), EC 2.7.4.6
   ATP + DCDP <-> ADP + DCTP  (cytosol)
   Genes: WP_034268356.1

46. DCTP deaminase (DCTPD), EC 3.5.4.13
   DCTP + H+ + H2O -> DUTP + Ammonium  (cytosol)
   Genes: WP_034276720.1

47. DUTP diphosphatase (DUTPDP), EC 3.6.1.23
   DUTP + H2O -> DUMP + H+ + Diphosphate  (cytosol)
   Genes: WP_034266355.1 or WP_034269170.1

48. 5'-nucleotidase (dUMP) (NTD1), EC 3.1.3.89
   DUMP + H2O -> Deoxyuridine + Phosphate  (cytosol)
   Genes: WP_084316362.1

49. Deoxyuridine kinase (ATP:Deoxyuridine) (DURIK1), EC 2.7.1.21
   ATP + Deoxyuridine -> ADP + DUMP + H+  (cytosol)
   Genes: WP_034266422.1

50. Thymidylate synthase (TMDS), EC 2.1.1.45
   DUMP + 5,10-Methylenetetrahydrofolate -> 7,8-Dihydrofolate + DTMP  (cytosol)
   Genes: WP_034270984.1

51. DTMP kinase (DTMPK), EC 2.7.4.9
   ATP + DTMP <-> ADP + DTDP  (cytosol)
   Genes: WP_051451289.1

52. Nucleoside-diphosphate kinase (ATP:dTDP) (NDPK4), EC 2.7.4.6
   ATP + DTDP <-> ADP + DTTP  (cytosol)
   Genes: WP_034268356.1

53. Nucleoside triphosphate pyrophosphorylase (dttp) (NTPP7), EC 3.6.1.19
   DTTP + H2O -> DTMP + H+ + Diphosphate  (cytosol)
   Genes: WP_034266355.1

54. 5'-nucleotidase (dTMP) (NTD5), EC 3.1.3.89
   DTMP + H2O -> Phosphate + Thymidine  (cytosol)
   Genes: WP_084316362.1

55. Thymidine kinase (ATP:thymidine) (TMDK1), EC 2.7.1.21
   ATP + Thymidine -> ADP + DTMP + H+  (cytosol)
   Genes: WP_034266422.1

56. Uridylate kinase (dUMP) (URIDK2r), EC 2.7.4.9
   ATP + DUMP <-> ADP + DUDP  (cytosol)
   Genes: WP_051451289.1

57. Nucleoside-diphosphate kinase (ATP:dUDP) (NDPK6), EC 2.7.4.6
   ATP + DUDP <-> ADP + DUTP  (cytosol)
   Genes: WP_034268356.1

58. Nucleoside triphosphate pyrophosphorylase (dctp) (NTPP3), EC 3.6.1.65
   DCTP + H2O -> DCMP + H+ + Diphosphate  (cytosol)
   Genes: WP_034264011.1 or WP_034266355.1 or WP_034268282.1 or WP_034271550.1

59. Nucleoside triphosphate pyrophosphorylase (ctp) (NTPP4), EC 3.6.1.8
   CTP + H2O -> CMP + H+ + Diphosphate  (cytosol)
   Genes: WP_034264011.1 or WP_034266355.1 or WP_034268282.1 or WP_034271550.1

60. Ribonucleoside triphosphate reductase  CTP (RNTR3), EC 1.17.4.2
   CTP + Reduced thioredoxin -> DCTP + H2O + Oxidized thioredoxin  (cytosol)
   Genes: WP_034269103.1

61. Deoxyadenosine deaminase (DADA), EC 3.5.4.4
   Deoxyadenosine + H+ + H2O -> Deoxyinosine + Ammonium  (cytosol)
   Genes: WP_034260748.1 or WP_034276841.1

62. Diguanylate cyclase (DGUNC)
   2 GTP -> 2 Diphosphate + Cyclic diguanosine monophosphate  (cytosol)
   Genes: WP_034268073.1 or WP_034271004.1 or WP_034277658.1 or WP_034278565.1 or WP_051450108.1 or WP_051450550.1 or WP_051450757.1 or WP_051450872.1 or WP_051451561.1 or WP_051451924.1 or WP_051452021.1 or WP_084316270.1 or WP_084317030.1

63. GTP diphosphohydrolase (GTPH1), EC 3.6.1.5
   GTP + 2 H2O -> GMP + 2 H+ + 2 Phosphate  (cytosol)
   Genes: WP_084317096.1

64. GTP amine hydrolysis (spontaneous) (GTPHs)
   GTP + H+ + H2O -> Ammonium + XTP  (cytosol)
   Genes: none (spontaneous)

65. Nucleoside triphosphate pyrophosphorylase (xtp) (NTPP11), EC 3.6.1.66
   H2O + XTP -> H+ + Diphosphate + Xanthosine 5'-phosphate  (cytosol)
   Genes: WP_034266231.1

66. Guanylate cyclase (GUACYC), EC 4.6.1.2
   GTP -> 3',5'-Cyclic GMP + Diphosphate  (cytosol)
   Genes: WP_034270172.1

67. 3',5'-cyclic-nucleotide phosphodiesterase (PDE4), EC 3.1.4.35
   3',5'-Cyclic GMP + H2O -> GMP + H+  (cytosol)
   Genes: WP_051450127.1

68. Linear diguanylate phosphodiesterase (LDGUNPD)
   H2O + 5-Phosphoguanylyl(3->5)guanosine -> 2 GMP + H+  (cytosol)

69. Nucleoside-diphosphate kinase (ATP:GDP) (NDPK1), EC 2.7.4.6
   ATP + GDP <-> ADP + GTP  (cytosol)
   Genes: WP_034268356.1

70. Nucleoside-diphosphate kinase (ATP:UDP) (NDPK2), EC 2.7.4.6
   ATP + UDP <-> ADP + UTP  (cytosol)
   Genes: WP_034268356.1

71. Nucleoside triphosphate pyrophosphorylase (utp) (NTPP8), EC 3.6.1.8
   H2O + UTP -> H+ + Diphosphate + UMP  (cytosol)
   Genes: WP_034266355.1

72. Ribonucleoside triphosphate reductase  UTP (RNTR4), EC 1.17.4.2
   Reduced thioredoxin + UTP -> DUTP + H2O + Oxidized thioredoxin  (cytosol)
   Genes: WP_034269103.1

73. Nicotinate-nucleotide adenylyltransferase (NNATr), EC 2.7.7.18
   ATP + H+ + Nicotinate D-ribonucleotide <-> Deamino-NAD+ + Diphosphate  (cytosol)
   Genes: WP_084316590.1

74. Nucleoside-triphosphatase (GTP) (NTP3), EC 3.6.5.6
   GTP + H2O -> GDP + H+ + Phosphate  (cytosol)
   Genes: WP_084316146.1

75. Nucleoside triphosphate pyrophosphorylase (gtp) (NTPP2), EC 3.6.1.8
   GTP + H2O -> GMP + H+ + Diphosphate  (cytosol)
   Genes: WP_034266355.1 or WP_051451738.1 or WP_084316816.1

76. Nucleoside triphosphate pyrophosphorylase (atp) (NTPP6), EC 3.6.1.8
   ATP + H2O -> AMP + H+ + Diphosphate  (cytosol)
   Genes: WP_034266355.1

77. Nucleoside triphosphate tripolyhydrolase (NTPTP2)
   GTP + H2O -> Guanosine + Inorganic triphosphate  (cytosol)
   Genes: WP_034264951.1

78. Ribonucleoside-diphosphate reductase (ADP) (RNDR1), EC 1.17.4.1
   ADP + Reduced thioredoxin -> DADP + H2O + Oxidized thioredoxin  (cytosol)
   Genes: WP_034265351.1 or WP_034271359.1 or WP_051451161.1 or (WP_034273231.1 and WP_084315984.1)

79. Deoxyadenylate kinase (DADK), EC 2.7.4.3
   ATP + DAMP <-> ADP + DADP  (cytosol)
   Genes: WP_034266068.1 or WP_051451375.1

80. Nucleoside-diphosphate kinase (ATP:dADP) (NDPK8), EC 2.7.4.6
   ATP + DADP <-> ADP + DATP  (cytosol)
   Genes: WP_034268356.1

81. Nucleoside triphosphate pyrophosphorylase (datp) (NTPP5), EC 3.6.1.19
   DATP + H2O -> DAMP + H+ + Diphosphate  (cytosol)
   Genes: WP_034266355.1

82. Ribonucleoside-diphosphate reductase (GDP) (RNDR2), EC 1.17.4.1
   GDP + Reduced thioredoxin -> DGDP + H2O + Oxidized thioredoxin  (cytosol)
   Genes: WP_034265351.1 or WP_034271359.1 or WP_051451161.1 or (WP_034273231.1 and WP_084315984.1)

83. Deoxyguanylate kinase (dGMP:ATP) (DGK1), EC 2.7.4.8
   ATP + DGMP <-> ADP + DGDP  (cytosol)
   Genes: WP_034269756.1

84. Nucleoside-diphosphate kinase (ATP:dGDP) (NDPK5), EC 2.7.4.6
   ATP + DGDP <-> ADP + DGTP  (cytosol)
   Genes: WP_034268356.1

85. Nucleoside triphosphate pyrophosphorylase (dgtp) (NTPP1), EC 3.6.1.19
   DGTP + H2O -> DGMP + H+ + Diphosphate  (cytosol)
   Genes: WP_034266355.1 or WP_051451738.1 or WP_084316816.1

86. Nucleoside triphosphate tripolyhydrolase (NTPTP1), EC 3.1.5.1
   DGTP + H2O -> Deoxyguanosine + Inorganic triphosphate  (cytosol)
   Genes: WP_034264951.1

87. Ribonucleoside-diphosphate reductase (UDP) (RNDR4), EC 1.17.4.1
   Reduced thioredoxin + UDP -> DUDP + H2O + Oxidized thioredoxin  (cytosol)
   Genes: WP_034265351.1 or WP_034271359.1 or WP_051451161.1 or (WP_034273231.1 and WP_084315984.1)

88. Ribonucleoside triphosphate reductase  ATP (RNTR1), EC 1.17.4.2
   ATP + Reduced thioredoxin -> DATP + H2O + Oxidized thioredoxin  (cytosol)
   Genes: WP_034269103.1

89. Ribonucleoside triphosphate reductase  GTP (RNTR2), EC 1.17.4.2
   GTP + Reduced thioredoxin -> DGTP + H2O + Oxidized thioredoxin  (cytosol)
   Genes: WP_034269103.1

Genes: WP_034260428.1, WP_034267870.1, WP_034270518.1, WP_034260748.1, WP_034276841.1, WP_051451616.1, WP_034266068.1, WP_034270172.1, WP_034264221.1, WP_034270608.1, WP_034270701.1, WP_034275920.1, WP_051451971.1, WP_084316439.1, WP_084316724.1, WP_084316811.1, WP_034264400.1, WP_063628129.1, WP_034261191.1, WP_084316508.1, WP_084317226.1, WP_051451282.1, WP_034262927.1, WP_034266535.1, WP_034268515.1, WP_034266462.1, WP_051450979.1, WP_051451375.1, WP_034276720.1, WP_034269756.1, WP_034268073.1, WP_034271004.1, WP_034277658.1, WP_034278565.1, WP_051450108.1, WP_051450550.1, WP_051450757.1, WP_051450872.1, WP_051451561.1, WP_051451924.1, WP_051452021.1, WP_084316270.1, WP_084317030.1, WP_051451289.1, WP_034266422.1, WP_034266355.1, WP_034269170.1, WP_084317096.1, WP_034273766.1, WP_034269977.1, WP_084317140.1, WP_034266273.1, WP_034268356.1, WP_084316590.1, WP_084316362.1, WP_084316146.1, WP_051451738.1, WP_084316816.1, WP_034266231.1, WP_034264011.1, WP_034268282.1, WP_034271550.1, WP_034264951.1, WP_051450127.1, WP_051450798.1, WP_034271163.1, WP_084316626.1, WP_034271329.1, WP_034271763.1, WP_034265351.1, WP_034271359.1, WP_051451161.1, WP_034273231.1, WP_084315984.1, WP_034269103.1, WP_034268518.1, WP_034270984.1, WP_034265731.1, WP_034266537.1, WP_034269731.1, WP_034269683.1, WP_034271074.1